# Lysine biosynthesis - Planctopirus ephydatiae
KEGG pathway peh00300
Organism: Planctopirus ephydatiae (Prokaryotes > Bacteria > Planctomycetota > Planctopirus)
Derived from the reference map by orthology, which does not show that the pathway is active here.
Class: Metabolism > Amino acid metabolism

Lysine biosynthesis, DAP aminotransferase pathway, aspartate => lysine (module M00527, complete in this genome)
Step 1: L-Aspartate => 4-Phospho-L-aspartate. ATP + L-Aspartate <=> ADP + 4-Phospho-L-aspartate (R00480, EC 2.7.2.4). Catalysed by aspartate kinase: lysC (Spb1_21250).
Step 2: 4-Phospho-L-aspartate => L-Aspartate 4-semialdehyde. L-Aspartate 4-semialdehyde + Orthophosphate + NADP+ <=> 4-Phospho-L-aspartate + NADPH + H+ (R02291, EC 1.2.1.11). Catalysed by aspartate-semialdehyde dehydrogenase: asd (Spb1_26260).
Step 3: L-Aspartate 4-semialdehyde => (2S,4S)-4-Hydroxy-2,3,4,5-tetrahydrodipicolinate. L-Aspartate 4-semialdehyde + Pyruvate <=> (2S,4S)-4-Hydroxy-2,3,4,5-tetrahydrodipicolinate + H2O (R10147, EC 4.3.3.7). Catalysed by 4-hydroxy-tetrahydrodipicolinate synthase: dapA_1 (Spb1_20670), dapA_2 (Spb1_25270).
Step 4: (2S,4S)-4-Hydroxy-2,3,4,5-tetrahydrodipicolinate => 2,3,4,5-Tetrahydrodipicolinate. 2,3,4,5-Tetrahydrodipicolinate + NAD+ + H2O <=> (2S,4S)-4-Hydroxy-2,3,4,5-tetrahydrodipicolinate + NADH + H+ (R04198, EC 1.17.1.8). Catalysed by 4-hydroxy-tetrahydrodipicolinate reductase: dapB (Spb1_39990). Alternatively: 2,3,4,5-Tetrahydrodipicolinate + NADP+ + H2O <=> (2S,4S)-4-Hydroxy-2,3,4,5-tetrahydrodipicolinate + NADPH + H+ (R04199, EC 1.17.1.8). Catalysed by 4-hydroxy-tetrahydrodipicolinate reductase: dapB.
Step 5: 2,3,4,5-Tetrahydrodipicolinate <=> LL-2,6-Diaminoheptanedioate. LL-2,6-Diaminoheptanedioate + 2-Oxoglutarate <=> 2,3,4,5-Tetrahydrodipicolinate + L-Glutamate + H2O (R07613, EC 2.6.1.83). Catalysed by LL-diaminopimelate aminotransferase: dapL (Spb1_05600).
Step 6: LL-2,6-Diaminoheptanedioate <=> meso-2,6-Diaminoheptanedioate (R02735, EC 5.1.1.7). Catalysed by diaminopimelate epimerase: dapF (Spb1_09470).
Step 7: meso-2,6-Diaminoheptanedioate => L-Lysine. meso-2,6-Diaminoheptanedioate <=> L-Lysine + CO2 (R00451, EC 4.1.1.20). Catalysed by diaminopimelate decarboxylase: lysA (Spb1_26250).

Further reactions
N-Succinyl-2-L-amino-6-oxoheptanedioate <=> N-Succinyl-LL-2,6-diaminoheptanedioate. N-Succinyl-LL-2,6-diaminoheptanedioate + 2-Oxoglutarate <=> N-Succinyl-2-L-amino-6-oxoheptanedioate + L-Glutamate (R04475, EC 2.6.1.17). Catalysed by acetylornithine/N-succinyldiaminopimelate aminotransferase: argD (Spb1_35360).
meso-2,6-Diaminoheptanedioate => UDP-N-acetylmuramoyl-L-alanyl-gamma-D-glutamyl-meso-2,6-diaminopimelate. ATP + UDP-N-acetylmuramoyl-L-alanyl-D-glutamate + meso-2,6-Diaminoheptanedioate <=> ADP + Orthophosphate + UDP-N-acetylmuramoyl-L-alanyl-gamma-D-glutamyl-meso-2,6-diaminopimelate (R02788, EC 6.3.2.13). Catalysed by UDP-N-acetylmuramoyl-L-alanyl-D-glutamate--2,6-diaminopimelate ligase: murE (Spb1_14650).
UDP-N-acetylmuramoyl-L-alanyl-gamma-D-glutamyl-meso-2,6-diaminopimelate => UDP-N-acetylmuramoyl-L-alanyl-D-glutamyl-6-carboxy-L-lysyl-D-alanyl-D-alanine. ATP + UDP-N-acetylmuramoyl-L-alanyl-gamma-D-glutamyl-meso-2,6-diaminopimelate + D-Alanyl-D-alanine <=> ADP + Orthophosphate + UDP-N-acetylmuramoyl-L-alanyl-D-glutamyl-6-carboxy-L-lysyl-D-alanyl-D-alanine (R04617, EC 6.3.2.10). Catalysed by UDP-N-acetylmuramoyl-tripeptide--D-alanyl-D-alanine ligase: murF (Spb1_14640).
L-Homoserine <=> L-Aspartate 4-semialdehyde. L-Homoserine + NAD+ <=> L-Aspartate 4-semialdehyde + NADH + H+ (R01773, EC 1.1.1.3). Catalysed by homoserine dehydrogenase: hom (Spb1_35760).
L-Homoserine <=> L-Aspartate 4-semialdehyde. L-Homoserine + NADP+ <=> L-Aspartate 4-semialdehyde + NADPH + H+ (R01775, EC 1.1.1.3). Catalysed by homoserine dehydrogenase: hom.

Modules complete in this genome
Lysine biosynthesis, DAP aminotransferase pathway, aspartate => lysine (M00527)
